Pathway: RNA degradation - Faecalibacterium wellingii
KEGG pathway fah03018
Organism: Faecalibacterium wellingii (Prokaryotes > Bacteria > Clostridia > Faecalibacterium)
Genes are placed on KEGG's reference pathway by orthology. The organism may not use every step.
Only part of this genome's gene assignments is listed here.
Class: Genetic Information Processing > Folding, sorting and degradation

[Genes]
  pfkA (MTP37_06735): 6-phosphofructokinase 1 [K00850; EC 2.7.1.11]
  ppk1 (MTP37_06580): polyphosphate kinase [K00937; EC 2.7.4.1]
  eno (MTP37_01980): enolase 1/2/3 [K01689; EC 4.2.1.11]
  MTP37_12300: RecQ family ATP-dependent DNA helicase [K03654; EC 5.6.2.4]
  dnaK (MTP37_01100): molecular chaperone DnaK [K04043]
  dnaK (MTP37_10595): molecular chaperone DnaK [K04043]
  groL (MTP37_06795): chaperonin GroEL [K04077; EC 5.6.1.7]
  rnr (MTP37_06855): ribonuclease R [K12573; EC 3.1.13.1]
  rny (MTP37_12410): ribonucrease Y [K18682; EC 3.1.-.-]
